Glycerophospholipid metabolism - Paracrocinitomix mangrovi
KEGG pathway crm00564
Organism: Paracrocinitomix mangrovi (Prokaryotes > Bacteria > Bacteroidota > Paracrocinitomix)
Projected from a reference pathway through KEGG orthologs, so not all of it need apply to this organism.
Class: Metabolism > Lipid metabolism

[Phosphatidylethanolamine (PE) biosynthesis, PA => PS => PE (module M00093, complete in this genome)]
(1) Phosphatidate => CDP-diacylglycerol. CTP + Phosphatidate <=> Diphosphate + CDP-diacylglycerol (R01799, EC 2.7.7.41). Catalysed by phosphatidate cytidylyltransferase: K6119_18360.
(2) CDP-diacylglycerol => Phosphatidylserine. CDP-diacylglycerol + L-Serine <=> CMP + Phosphatidylserine (R01800, EC 2.7.8.8). Catalysed by CDP-diacylglycerol---serine O-phosphatidyltransferase: K6119_17565.
(3) Phosphatidylserine => Phosphatidylethanolamine. Phosphatidylserine <=> Phosphatidylethanolamine + CO2 (R02055, EC 4.1.1.65). Catalysed by phosphatidylserine decarboxylase: K6119_18355.

[Further reactions]
  sn-Glycero-3-phosphocholine => sn-Glycerol 3-phosphate + Choline. sn-Glycero-3-phosphocholine + H2O <=> Choline + sn-Glycerol 3-phosphate (R01030, EC 3.1.4.46). Catalysed by glycerophosphoryl diester phosphodiesterase: K6119_03320.
  sn-Glycerol 3-phosphate <=> Glycerone phosphate. sn-Glycerol 3-phosphate + NAD+ <=> Glycerone phosphate + NADH + H+ (R00842, EC 1.1.1.94). Catalysed by glycerol-3-phosphate dehydrogenase (NAD(P)+): K6119_08860.
  1-Acyl-sn-glycerol 3-phosphate => Phosphatidate. Phosphatidate + CoA <=> 1-Acyl-sn-glycerol 3-phosphate + Acyl-CoA (R02241, EC 2.3.1.51). Catalysed by 1-acyl-sn-glycerol-3-phosphate acyltransferase: K6119_11175, K6119_18975.
  sn-Glycerol 3-phosphate <=> Glycerone phosphate. sn-Glycerol 3-phosphate + NADP+ <=> Glycerone phosphate + NADPH + H+ (R00844, EC 1.1.1.94). Catalysed by glycerol-3-phosphate dehydrogenase (NAD(P)+): K6119_08860.
  sn-Glycero-3-phosphoethanolamine => Ethanolamine + sn-Glycerol 3-phosphate. sn-Glycero-3-phosphoethanolamine + H2O <=> Ethanolamine + sn-Glycerol 3-phosphate (R01470, EC 3.1.4.46). Catalysed by glycerophosphoryl diester phosphodiesterase: K6119_03320.
  CDP-diacylglycerol => Phosphatidylglycerophosphate. CDP-diacylglycerol + sn-Glycerol 3-phosphate <=> CMP + Phosphatidylglycerophosphate (R01801, EC 2.7.8.5). Catalysed by CDP-diacylglycerol---glycerol-3-phosphate 3-phosphatidyltransferase: K6119_10950.

[Modules complete in this genome]
  Phosphatidylethanolamine (PE) biosynthesis, PA => PS => PE (M00093)
